Photosynthesis > photophosphorylation > photosystem I > PS-I complex > component PsaK
Coffea canephora, MapMan bin assignment (PLAZA 5.0)

Identifier: 1.1.4.2.11
Parent bin: Photosynthesis > photophosphorylation > photosystem I > PS-I complex

Genes assigned to this bin (1):
- Cc09_g08490
